EMBL GEMs Actinomyces liubingyangii VUL4 1: Pyrimidine metabolism
Organism: Actinomyces liubingyangii VUL4 1
3 reactions and 2 genes.
The model file names no subsystems; reactions are grouped by the subsystem or pathway that their identifiers have in BiGG, VMH, KEGG or MetaCyc, so a group may be only a fragment of its pathway.

1. DCTP deaminase, EC 3.5.4.13
   CTP + H+ + H2O → Ammonium + UTP  (cytosol)
   Genes: WP_073708757.1

2. ITP:cytidine 5'-phosphotransferase, EC 2.7.1.48
   Cytidine + ITP → CMP + H+ + IDP  (cytosol)
   Genes: WP_073713946.1

3. Uridine kinase (ITP:Uridine), EC 2.7.1.48
   ITP + Uridine → H+ + IDP + UMP  (cytosol)
   Genes: WP_073713946.1